Predicted complex ATG10-ATG7-C22orf39-CASP2 and others
Organism: Homo sapiens
Complex Portal accession: CPX-14453

Components:
1. ATG7 (Ubiquitin-like modifier-activating enzyme ATG7, UniProt O95352)
2. CASP2 (Caspase-2, UniProt P42575)
3. C22orf39 (Synaptic plasticity regulator PANTS, UniProt Q6P5X5)
4. ATG10 (Ubiquitin-like-conjugating enzyme ATG10, UniProt Q9H0Y0)
5. RWDD2A (RWD domain-containing protein 2A, UniProt Q9UIY3)

hu.MAP: huMAP3_11314.1
Evidence: machine learning method evidence used in automatic assertion (ECO:0008004)